Organism: Lupinus angustifolius

Inferred computationally, by protein orthology, from the curated rice pathway; names of forms and residue numbers follow that pathway's proteins.

Steps (the source gives no order; links and order are inferred where one step's product is used by another):

Step 1: aspartate kinase plastidic
Inputs: L-Asp + ATP
Outputs: 4-Phospho-L-aspartate + ADP
Takes place in: plastid stroma
Catalyst: aspartate kinase, aspartate kinase activity (EC 2.7.2.4)
Where:
  L-Asp = L-aspartate(1-)
  4-Phospho-L-aspartate = 4-phospho-L-aspartic acid
  aspartate kinase = any of Homologues of aspartokinase (LOC_OS03G63330.1), Homologues of bifunctional aspartokinase/homoserine dehydrogenase (LOC_OS08G25390.1)
  Homologues of aspartokinase (LOC_OS03G63330.1) = any of LOC109338151, LOC109347487, LOC109335727
  Homologues of bifunctional aspartokinase/homoserine dehydrogenase (LOC_OS08G25390.1) = any of LOC109340376, LOC109339618
Followed by: step 2

Step 2: aspartate-semialdehyde dehydrogenase plastidic
Inputs: 4-Phospho-L-aspartate + NADPH + H+
Outputs: L-Aspartate 4-semialdehyde + NADP+ + Pi
Takes place in: plastid stroma
Catalyst: Homologues of semialdehyde dehydrogenase (LOC_OS03G55280.1), aspartate-semialdehyde dehydrogenase (NADP+) activity (EC 1.2.1.11)
Where:
  L-Aspartate 4-semialdehyde = L-aspartic 4-semialdehyde
  Homologues of semialdehyde dehydrogenase (LOC_OS03G55280.1) = any of LOC109330580, LOC109349721, LOC109333390
Follows, from another pathway: aspartate kinase
Followed by: step 3

Step 3: dihydrodipicolinate synthase plastidic
Inputs: L-Aspartate 4-semialdehyde + PYR
Outputs: 2,3-Dihydrodipicolinate + 2 H2O
Takes place in: plastid stroma
Catalyst: Homologues of dihydrodipicolinate synthase (LOC_OS04G18200.1), amine-lyase activity (EC 4.3.3)
Where:
  PYR = pyruvate
  2,3-Dihydrodipicolinate = (S)-2,3-dihydrodipicolinic acid
  Homologues of dihydrodipicolinate synthase (LOC_OS04G18200.1) = any of TanjilG_17658, TanjilG_24900, LOC109350518, LOC109348036, LOC109338664
Followed by: step 4

Step 4: dihydrodipicolinate reductase plastidic
Inputs: 2,3-Dihydrodipicolinate + H+ + NAD(P)H
Outputs: L-2,3,4,5-Tetrahydrodipicolinate + NAD(P)+
Takes place in: plastid stroma
Catalyst: dihydrodipicolinate reductase, 4-hydroxy-tetrahydrodipicolinate reductase activity (EC 1.17.1.8)
Where:
  NAD(P)H = any of NADH, NADPH
  L-2,3,4,5-Tetrahydrodipicolinate = (S)-2,3,4,5-tetrahydrodipicolinate(2-)
  NAD(P)+ = any of NAD+, NADP+
  dihydrodipicolinate reductase = any of Homologues of dihydrodipicolinate reductase (LOC_OS02G24020.1), LOC109354644
  Homologues of dihydrodipicolinate reductase (LOC_OS02G24020.1) = any of LOC109359974, LOC109355895
Follows, from another pathway: dihydrodipicolinate synthase
Followed by: step 5

Step 5: diaminopimelate aminotransferase plastidic
Inputs: L-2,3,4,5-Tetrahydrodipicolinate + L-Glu + H2O
Outputs: LL-2,6-Diaminopimelate + 2OG
Takes place in: plastid stroma
Catalyst: diaminopimelate aminotransferase, transaminase activity (EC 2.6.1)
Where:
  L-Glu = L-glutamate(1-)
  LL-2,6-Diaminopimelate = LL-2,6-diaminopimelic acid
  2OG = 2-oxoglutarate(2-)
  diaminopimelate aminotransferase = any of LOC109330293, Homologues of diaminopimelate aminotransferase (LOC_Os03g18810)
  Homologues of diaminopimelate aminotransferase (LOC_Os03g18810) = any of LOC109332967, LOC109331356, TanjilG_00421, LOC109341666
Follows, from another pathway: dihydrodipicolinate reductase

Step 6: diaminopimelate decarboxylase plastidic
Inputs: H+ + meso-diaminopimelate
Outputs: CO2 + L-Lys
Takes place in: plastid stroma
Catalyst: Homologues of pyridoxal-dependent decarboxylase protein (LOC_OS02G24354.1), diaminopimelate decarboxylase activity (EC 4.1.1.20)
Where:
  meso-diaminopimelate = meso-2,6-diaminopimelic acid
  L-Lys = L-lysinium(1+)
  Homologues of pyridoxal-dependent decarboxylase protein (LOC_OS02G24354.1) = any of LOC109338484, LOC109334560

Members (23): LOC109330293, LOC109330580, LOC109331356, LOC109332967, LOC109333390, LOC109334560, LOC109335727, LOC109338151, LOC109338484, LOC109338664, LOC109339618, LOC109340376, LOC109341666, LOC109347487, LOC109348036, LOC109349721, LOC109350518, LOC109354644, LOC109355895, LOC109359974, TanjilG_00421, TanjilG_17658, TanjilG_24900

Pathway: Lysine biosynthesis VI
Plant Reactome R-LAN-1119419; GO: obsolete L-lysine biosynthetic process via diaminopimelate (GO:0009089)

Part of: Amino acid biosynthesis